One subsystem of AGORA2 Obesumbacterium proteus DSM 2777, a genome-scale metabolic model of Obesumbacterium proteus DSM 2777, version 2.01: 11 reactions and 10 genes.
Reactions are grouped by the subsystem they have in other AGORA2 strains.

1. D-Fructose 1-Phosphate D-Glyceraldehyde-3-Phosphate-Lyase, EC 4.1.2.13
   D-Fructose 1-phosphate <=> Dihydroxyacetone phosphate + D-Glyceraldehyde  (cytoplasm)
   Genes: DSM2777_RS21865
   Rhea 30854; KEGG R02568; MetaNetX MNXR99460

2. L-fuculose 1-phosphate aldolase, EC 4.1.2.17
   L-Fuculose 1-phosphate <=> Dihydroxyacetone phosphate + (S)-lactaldehyde  (cytoplasm)
   Genes: DSM2777_RS00200
   MetaNetX MNXR82812

3. Rhamnulose-1-phosphate aldolase, EC 4.1.2.19
   L-Rhamnulose 1-phosphate <=> Dihydroxyacetone phosphate + (S)-lactaldehyde  (cytoplasm)
   Genes: DSM2777_RS11435
   MetaNetX MNXR84117

4. L-fucose isomerase, EC 5.3.1.25
   L-fucose <=> L-fuculose  (cytoplasm)
   Genes: DSM2777_RS00210
   MetaNetX MNXR2192

5. L-fuculokinase, EC 2.7.1.51
   ATP + L-fuculose => ADP + L-Fuculose 1-phosphate + proton  (cytoplasm)
   Genes: DSM2777_RS00215
   MetaNetX MNXR2193

6. Hexokinase (D-Mannose:ATP), EC 2.7.1.1, 2.7.1.7
   ATP + D-Mannose => ADP + proton + D-Mannose 6-phosphate  (cytoplasm)
   Rhea 11031; KEGG R01326; MetaNetX MNXR95795

7. Mannose-6-Phosphate Isomerase, EC 5.3.1.8
   D-Mannose 6-phosphate <=> D-Fructose 6-phosphate  (cytoplasm)
   Genes: DSM2777_RS16295
   KEGG R01819; MetaNetX MNXR101382

8. mannitol-1-phosphate 5-dehydrogenase, EC 1.1.1.17
   D-Mannitol 1-phosphate + Nicotinamide adenine dinucleotide <=> D-Fructose 6-phosphate + proton + Nicotinamide adenine dinucleotide - reduced  (cytoplasm)
   Genes: DSM2777_RS02775
   MetaNetX MNXR83262

9. L-rhamnose isomerase, EC 5.3.1.14
   L-Rhamnose <=> L-Rhamnulose  (cytoplasm)
   Genes: DSM2777_RS11440
   MetaNetX MNXR4630

10. rhamnulokinase, EC 2.7.1.5
   ATP + L-Rhamnulose => ADP + proton + L-Rhamnulose 1-phosphate  (cytoplasm)
   Genes: DSM2777_RS11445
   MetaNetX MNXR4631

11. xylose isomerase, EC 5.3.1.5
   D-glucose <=> D-Fructose  (cytoplasm)
   Genes: DSM2777_RS03705
   MetaNetX MNXR93649

Genes: DSM2777_RS21865, DSM2777_RS00210, DSM2777_RS00215, DSM2777_RS00200, DSM2777_RS02775, DSM2777_RS16295, DSM2777_RS11440, DSM2777_RS11445, DSM2777_RS11435, DSM2777_RS03705

Subsystem: Fructose and mannose metabolism